Archaella in Halorubrum lacusprofundi ATCC 49239

Genome GCF_000022205.1 (Euryarchaeota); 11 of 14 orthologous groups present.

- ArlA, Archaellin (archaeal flagellin) ArlA/FlaB (COG1681): HLAC_RS12690 (WP_015911241.1, 243 aa)
- ArlJ, Archaellum membrane component ArlJ/FlaJ (COG1955): HLAC_RS01085 (WP_012659464.1, 664 aa), HLAC_RS04825 (WP_015909723.1, 680 aa), HLAC_RS05100 (WP_015909775.1, 715 aa), HLAC_RS12750 (WP_015911253.1, 578 aa)
- ArlH, Archaellum ATP-binding component ArlH/FlaH (COG2874): HLAC_RS12740 (WP_015911251.1, 249 aa)
- ArlD, Archaellum component ArlD/ArlE/FlaD/FlaE (COG3351): HLAC_RS02450 (WP_012659730.1, 165 aa), HLAC_RS12725 (WP_015911248.1, 620 aa)
- ArlF, Archaellum component ArlF, ArlF/FlaF/FlaG flagellin family (COG3353): HLAC_RS12730 (WP_015911249.1, 155 aa)
- ArlG, Archaellum component ArlG, ArlG/FlaF/FlaG flagellin family (COG3354): HLAC_RS12735 (WP_015911250.1, 165 aa)
- AbfR1, Transcriptional regulator of archaellar biosynthesis/biofilm formation AfbR (COG3355): HLAC_RS01570 (WP_012659564.1, 129 aa), HLAC_RS04695 (WP_015909697.1, 207 aa), HLAC_RS10670 (WP_015910844.1, 134 aa), HLAC_RS13435 (WP_015911386.1, 125 aa)
- ArnR, Transcriptional regulator of archaellar expression ArnR (COG4742): HLAC_RS01490 (WP_049933627.1, 265 aa), HLAC_RS03290 (WP_012659898.1, 415 aa), HLAC_RS07770 (WP_015910292.1, 184 aa), HLAC_RS09725 (WP_197690628.1, 220 aa), HLAC_RS15100 (WP_014053532.1, 272 aa), HLAC_RS16440 (WP_008308706.1, 96 aa), HLAC_RS16875 (WP_049933960.1, 92 aa), HLAC_RS17125 (WP_012660248.1, 64 aa), HLAC_RS18115 (WP_009488219.1, 263 aa), HLAC_RS19645 (WP_015911573.1, 159 aa), HLAC_RS19650 (WP_049933854.1, 99 aa)
- ArlK, Pre-archaellin peptidase ArlK/FlaK/PibD, includes N-terminal A24 peptidase domain (COG6082): HLAC_RS10625 (WP_015910836.1, 330 aa)
- CheF, Archaeal chemotaxis protein CheF (COG2469): HLAC_RS10805 (WP_015910874.1, 289 aa), HLAC_RS11260 (WP_015910963.1, 290 aa)
- TbsP, Regulator of haloarchaeal motility, adhesion and cell morphology (COG6084): HLAC_RS05710 (WP_237583078.1, 303 aa), HLAC_RS06910 (WP_015910122.1, 333 aa), HLAC_RS10120 (WP_015910738.1, 271 aa)
Not found in this genome: ArlC (COG3352), ArlX (COG6090), EarA (COG3373)
